Pathway: Riboflavin metabolism - Bartonella heixiaziensis
KEGG pathway bhx00740
Organism: Bartonella heixiaziensis (Prokaryotes > Bacteria > Alphaproteobacteria > Bartonella)
The steps and any description are KEGG's general ones. This genome's genes are matched to them by orthology.
Only part of this genome's gene assignments is listed here.
Class: Metabolism > Metabolism of cofactors and vitamins

Reactions
GTP => 2,5-Diamino-6-(5-phospho-D-ribosylamino)pyrimidin-4(3H)-one. GTP + 4 H2O <=> Formate + 2,5-Diamino-6-(5-phospho-D-ribosylamino)pyrimidin-4(3H)-one + 2 Orthophosphate (R00425, EC 3.5.4.25). Catalysed by 3,4-dihydroxy 2-butanone 4-phosphate synthase / GTP cyclohydrolase II: ribB (ACRPOS_001530).
D-Ribulose 5-phosphate => L-3,4-Dihydroxybutan-2-one 4-phosphate. D-Ribulose 5-phosphate <=> L-3,4-Dihydroxybutan-2-one 4-phosphate + Formate (R07281, EC 4.1.99.12). Catalysed by 3,4-dihydroxy 2-butanone 4-phosphate synthase / GTP cyclohydrolase II: ribB.
